Cellular respiration > oxidative phosphorylation > cytochrome c > CCM cytochrome c maturation system (system I) > apocytochrome-heme assembly complex > component CcmH
Quercus lobata, MapMan bin assignment (PLAZA 5.0)

Identifier: 2.4.4.2.3.3
Parent bin: Cellular respiration > oxidative phosphorylation > cytochrome c > CCM cytochrome c maturation system (system I) > apocytochrome-heme assembly complex

Genes assigned to this bin (1):
- CCMH (cytochrome c biogenesis protein family)
